# Homologous recombination - Thalassospira lucentensis
KEGG pathway tlu03440
Organism: Thalassospira lucentensis (Prokaryotes > Bacteria > Alphaproteobacteria > Thalassospira)
Genes are placed on KEGG's reference pathway by orthology. The organism may not use every step.
Class: Genetic Information Processing > Replication and repair

[Genes]
  recJ (R1T41_16530): single-stranded-DNA-specific exonuclease RecJ [K07462; EC 3.1.-.-]
  R1T41_00105: single-stranded DNA-binding protein [K03111]
  ssb (R1T41_18225): single-stranded DNA-binding protein [K03111]
  recF (R1T41_08575): DNA replication/repair protein RecF [K03629]
  recO (R1T41_18730): DNA repair protein RecO [K03584]
  recR (R1T41_09000): recombination mediator RecR [K06187]
  recA (R1T41_12585): recombinase RecA [K03553]
  polA (R1T41_07205): DNA polymerase I [K02335; EC 2.7.7.7]
  ruvA (R1T41_15670): Holliday junction branch migration protein RuvA [K03550]
  ruvB (R1T41_15675): Holliday junction branch migration DNA helicase RuvB [K03551; EC 5.6.2.4]
  ruvC (R1T41_15665): crossover junction endodeoxyribonuclease RuvC [K01159; EC 3.1.21.10]
  recG (R1T41_18265): ATP-dependent DNA helicase RecG [K03655; EC 5.6.2.4]
  dnaE (R1T41_19055): DNA polymerase III subunit alpha [K02337; EC 2.7.7.7]
  dnaN (R1T41_08570): DNA polymerase III subunit beta [K02338; EC 2.7.7.7]
  R1T41_09010: DNA polymerase III subunit gamma/tau [K02343; EC 2.7.7.7]
  holA (R1T41_07560): DNA polymerase III subunit delta [K02340; EC 2.7.7.7]
  R1T41_18350: DNA polymerase III subunit delta' [K02341; EC 2.7.7.7]
  R1T41_03555: exonuclease domain-containing protein [K02342; EC 2.7.7.7]
  dnaQ (R1T41_07665): DNA polymerase III subunit epsilon [K02342; EC 2.7.7.7]
  R1T41_14930: DNA polymerase III subunit chi [K02339; EC 2.7.7.7]
  R1T41_09790: primosomal protein N' [K04066; EC 5.6.2.4]
